Methylglyoxal Metabolism in Aeromicrobium erythreum AR18
Subsystem of EMBL GEMs Aeromicrobium erythreum AR18, a genome-scale metabolic model of Aeromicrobium erythreum AR18. It holds 3 reactions and 6 genes.
The model file names no subsystems; reactions are grouped by the subsystem or pathway that their identifiers have in BiGG, VMH, KEGG or MetaCyc, so a group may be only a fragment of its pathway.

- H2O + (R)-S-Lactoylglutathione => Reduced glutathione + H+ + D-Lactate in the cytosol. Hydroxyacylglutathione hydrolase (EC 3.1.2.6), encoded by WP_067853031.1 or WP_067853827.1.
- Dihydroxyacetone phosphate => Methylglyoxal + Phosphate in the cytosol. Methylglyoxal synthase (EC 4.2.3.3), encoded by WP_083516511.1 (can also be spontaneous).
- H+ + Methylglyoxal + NADPH => Acetol + NADP+ in the cytosol. Aldose reductase (methylglyoxal) (EC 1.1.1.-), encoded by WP_067855100.1 or WP_067859247.1 or WP_067861089.1.